One subsystem of ecModel (Yeast-Species-GEMs, ec_Schizosaccharomyces_pombe_GEM), a genome-scale metabolic model of Schizosaccharomyces pombe: 63 reactions and 23 genes.

1. deoxyribokinase (No1)
   2-deoxy-D-ribose + ATP + 2.7233e-05 prot_O60116 → 2-deoxy-D-ribose 5-phosphate + ADP + H+  (cytoplasm)
   Genes: RBK1 [RBSK_SCHPO]

2. ribokinase (No1)
   ATP + D-ribose + 2.572e-05 prot_O60116 → ADP + H+ + ribose-5-phosphate  (cytoplasm)
   Genes: RBK1 [RBSK_SCHPO]

3. phosphoribosylpyrophosphate synthetase (arm)
   ATP + ribose-5-phosphate → pmet_r_0916  (cytoplasm)
   Genes: (PRS1 [KPR1_SCHPO] and PRS2 [YER099C]) or (PRS1 [KPR1_SCHPO] and PRS4 [KPR2_SCHPO]) or (PRS2 [YER099C] and PRS5 [KPR5_SCHPO]) or (PRS4 [KPR2_SCHPO] and PRS5 [KPR5_SCHPO])

4. phosphoribosylpyrophosphate synthetase (No1)
   pmet_r_0916 + 0.00042088 prot_P38620 + 0.00042088 prot_P41831 → AMP + H+ + PRPP  (cytoplasm)
   Genes: PRS1 [KPR1_SCHPO] and PRS2 [YER099C]

5. phosphoribosylpyrophosphate synthetase (No2)
   pmet_r_0916 + 0.00042088 prot_P41831 + 0.00042088 prot_O94413 → AMP + H+ + PRPP  (cytoplasm)
   Genes: PRS1 [KPR1_SCHPO] and PRS4 [KPR2_SCHPO]

6. phosphoribosylpyrophosphate synthetase (No3)
   pmet_r_0916 + 0.00042088 prot_P38620 + 0.00042088 prot_P87171 → AMP + H+ + PRPP  (cytoplasm)
   Genes: PRS2 [YER099C] and PRS5 [KPR5_SCHPO]

7. phosphoribosylpyrophosphate synthetase (No4)
   pmet_r_0916 + 0.00042088 prot_O94413 + 0.00042088 prot_P87171 → AMP + H+ + PRPP  (cytoplasm)
   Genes: PRS4 [KPR2_SCHPO] and PRS5 [KPR5_SCHPO]

8. transketolase 1 (arm)
   D-xylulose 5-phosphate + ribose-5-phosphate → pmet_r_1049  (cytoplasm)
   Genes: TKL2 [TKT_SCHPO] or TKL1 [YPR074C]

9. transketolase 1 (No1)
   pmet_r_1049 + 2.851e-06 prot_Q9URM2 → glyceraldehyde 3-phosphate + sedoheptulose 7-phosphate  (cytoplasm)
   Genes: TKL2 [TKT_SCHPO]

10. transaldolase (arm)
   glyceraldehyde 3-phosphate + sedoheptulose 7-phosphate → pmet_r_1048  (cytoplasm)
   Genes: NQM1 [YGR043C] or TAL1 [TAL1_SCHPO]

11. transaldolase (No1)
   pmet_r_1048 + 2.1368e-05 prot_P53228 → D-erythrose 4-phosphate + D-fructose 6-phosphate  (cytoplasm)
   Genes: NQM1 [YGR043C]

12. transketolase 2 (arm)
   D-erythrose 4-phosphate + D-xylulose 5-phosphate → pmet_r_1050  (cytoplasm)
   Genes: TKL2 [TKT_SCHPO] or TKL1 [YPR074C]

13. transketolase 2 (No1)
   2.851e-06 prot_Q9URM2 + pmet_r_1050 → D-fructose 6-phosphate + glyceraldehyde 3-phosphate  (cytoplasm)
   Genes: TKL2 [TKT_SCHPO]

14. phosphofructokinase (arm)
   ATP + D-fructose 6-phosphate → pmet_r_0886  (cytoplasm)
   Genes: PFK2 [YMR205C] or (PFK1 [PFKA_SCHPO] and PFK2 [YMR205C])

15. phosphofructokinase (No1)
   pmet_r_0886 + 7.7809e-07 prot_P16862 → ADP + D-fructose 1,6-bisphosphate + H+  (cytoplasm)
   Genes: PFK2 [YMR205C]

16. fructose-bisphosphatase (No1)
   D-fructose 1,6-bisphosphate + H2O + 5.6689e-05 prot_P09202 → D-fructose 6-phosphate + phosphate  (cytoplasm)
   Genes: FBP1 [F16P_SCHPO]

17. glucose-6-phosphate isomerase (reversible) (No1)
   D-fructose 6-phosphate + 4.2735e-07 prot_P78917 → D-glucose 6-phosphate  (cytoplasm)
   Genes: PGI1 [G6PI_SCHPO]

18. glucose 6-phosphate dehydrogenase (No1)
   D-glucose 6-phosphate + NADP(+) + 3.3467e-06 prot_O00091 → 6-O-phosphono-D-glucono-1,5-lactone + H+ + NADPH  (cytoplasm)
   Genes: ZWF1 [G6PD_SCHPO]

19. 6-phosphogluconolactonase (No1)
   6-O-phosphono-D-glucono-1,5-lactone + H2O + 8.2268e-08 prot_P53315 → 6-phospho-D-gluconate + H+  (cytoplasm)
   Genes: SOL4 [YGR248W]

20. phosphogluconate dehydrogenase (arm)
   6-phospho-D-gluconate + NADP(+) → pmet_r_0889  (cytoplasm)
   Genes: GND2 or GND1 [YHR183W]

21. phosphogluconate dehydrogenase (No1)
   pmet_r_0889 + 3.8052e-06 prot_P78812 → carbon dioxide + D-ribulose 5-phosphate + NADPH  (cytoplasm)
   Genes: GND2

22. ribose-5-phosphate isomerase (No1)
   D-ribulose 5-phosphate + 0.00013889 prot_Q9UTL3 → ribose-5-phosphate  (cytoplasm)
   Genes: RKI1 [RPIA_SCHPO]

23. phosphopentomutase (reversible) (arm)
   ribose-5-phosphate → pmet_r_0907_REV  (cytoplasm)
   Genes: PGM1 [PGM_SCHPO] or PGM2 [YMR105C] or PRM15 [PGM3_SCHPO]

24. phosphopentomutase (reversible) (No1)
   0.00037538 prot_O74374 + pmet_r_0907_REV → alpha-D-ribose 1-phosphate(2-)  (cytoplasm)
   Genes: PGM1 [PGM_SCHPO]

25. phosphopentomutase (arm)
   alpha-D-ribose 1-phosphate(2-) → pmet_r_0907  (cytoplasm)
   Genes: PGM1 [PGM_SCHPO] or PGM2 [YMR105C] or PRM15 [PGM3_SCHPO]

26. phosphopentomutase (No1)
   0.00037538 prot_O74374 + pmet_r_0907 → ribose-5-phosphate  (cytoplasm)
   Genes: PGM1 [PGM_SCHPO]

27. ribose-5-phosphate isomerase (reversible) (No1)
   ribose-5-phosphate + 8.0749e-08 prot_Q9UTL3 → D-ribulose 5-phosphate  (cytoplasm)
   Genes: RKI1 [RPIA_SCHPO]

28. ribulose 5-phosphate 3-epimerase (No1)
   D-ribulose 5-phosphate + 2.1368e-07 prot_O14105 → D-xylulose 5-phosphate  (cytoplasm)
   Genes: RPE1 [RPE_SCHPO]

29. ribulose 5-phosphate 3-epimerase (reversible) (No1)
   D-xylulose 5-phosphate + 2.1368e-07 prot_O14105 → D-ribulose 5-phosphate  (cytoplasm)
   Genes: RPE1 [RPE_SCHPO]

30. phosphopentomutase (No2)
   0.00037538 prot_P37012 + pmet_r_0907 → ribose-5-phosphate  (cytoplasm)
   Genes: PGM2 [YMR105C]

31. phosphopentomutase (No3)
   pmet_r_0907 + 1.6057e-06 prot_O74478 → ribose-5-phosphate  (cytoplasm)
   Genes: PRM15 [PGM3_SCHPO]

32. phosphopentomutase (reversible) (No2)
   0.00037538 prot_P37012 + pmet_r_0907_REV → alpha-D-ribose 1-phosphate(2-)  (cytoplasm)
   Genes: PGM2 [YMR105C]

33. phosphopentomutase (reversible) (No3)
   1.6057e-06 prot_O74478 + pmet_r_0907_REV → alpha-D-ribose 1-phosphate(2-)  (cytoplasm)
   Genes: PRM15 [PGM3_SCHPO]

34. phosphogluconate dehydrogenase (No2)
   pmet_r_0889 + 3.8052e-06 prot_P38720 → carbon dioxide + D-ribulose 5-phosphate + NADPH  (cytoplasm)
   Genes: GND1 [YHR183W]

35. glucose-6-phosphate isomerase (No1)
   D-glucose 6-phosphate + 2.7778e-07 prot_P78917 → D-fructose 6-phosphate  (cytoplasm)
   Genes: PGI1 [G6PI_SCHPO]

36. transaldolase (reversible) (arm)
   D-erythrose 4-phosphate + D-fructose 6-phosphate → pmet_r_1048_REV  (cytoplasm)
   Genes: NQM1 [YGR043C] or TAL1 [TAL1_SCHPO]

37. transaldolase (reversible) (No1)
   1.213e-05 prot_P53228 + pmet_r_1048_REV → glyceraldehyde 3-phosphate + sedoheptulose 7-phosphate  (cytoplasm)
   Genes: NQM1 [YGR043C]

38. fructose-bisphosphate aldolase (reversible) (No1)
   dihydroxyacetone phosphate + glyceraldehyde 3-phosphate + 0.13889 prot_P36580 → D-fructose 1,6-bisphosphate  (cytoplasm)
   Genes: FBA1 [ALF_SCHPO]

39. fructose-bisphosphate aldolase (No1)
   D-fructose 1,6-bisphosphate + 6.0386e-06 prot_P36580 → dihydroxyacetone phosphate + glyceraldehyde 3-phosphate  (cytoplasm)
   Genes: FBA1 [ALF_SCHPO]

40. D-fructose 1-phosphate D-glyceraldehyde-3-phosphate-lyase (reversible) (No1)
   D-glyceraldehyde + dihydroxyacetone phosphate + 0.13889 prot_P36580 → D-fructose 1-phosphate  (cytoplasm)
   Genes: FBA1 [ALF_SCHPO]

41. D-fructose 1-phosphate D-glyceraldehyde-3-phosphate-lyase (No1)
   D-fructose 1-phosphate + 4.5687e-05 prot_P36580 → D-glyceraldehyde + dihydroxyacetone phosphate  (cytoplasm)
   Genes: FBA1 [ALF_SCHPO]

42. sedoheptulose 1,7-bisphosphate D-glyceraldehyde-3-phosphate-lyase (reversible) (No1)
   D-erythrose 4-phosphate + dihydroxyacetone phosphate + 0.13889 prot_P36580 → sedoheptulose 1,7-bisphosphate  (cytoplasm)
   Genes: FBA1 [ALF_SCHPO]

43. sedoheptulose 1,7-bisphosphate D-glyceraldehyde-3-phosphate-lyase (No1)
   sedoheptulose 1,7-bisphosphate + 0.092593 prot_P36580 → D-erythrose 4-phosphate + dihydroxyacetone phosphate  (cytoplasm)
   Genes: FBA1 [ALF_SCHPO]

44. transketolase 1 (reversible) (arm)
   glyceraldehyde 3-phosphate + sedoheptulose 7-phosphate → pmet_r_1049_REV  (cytoplasm)
   Genes: TKL2 [TKT_SCHPO] or TKL1 [YPR074C]

45. transketolase 1 (reversible) (No1)
   2.851e-06 prot_Q9URM2 + pmet_r_1049_REV → D-xylulose 5-phosphate + ribose-5-phosphate  (cytoplasm)
   Genes: TKL2 [TKT_SCHPO]

46. transketolase 1 (reversible) (No2)
   2.851e-06 prot_P23254 + pmet_r_1049_REV → D-xylulose 5-phosphate + ribose-5-phosphate  (cytoplasm)
   Genes: TKL1 [YPR074C]

47. transketolase 2 (reversible) (arm)
   D-fructose 6-phosphate + glyceraldehyde 3-phosphate → pmet_r_1050_REV  (cytoplasm)
   Genes: TKL2 [TKT_SCHPO] or TKL1 [YPR074C]

48. transketolase 2 (reversible) (No1)
   2.851e-06 prot_Q9URM2 + pmet_r_1050_REV → D-erythrose 4-phosphate + D-xylulose 5-phosphate  (cytoplasm)
   Genes: TKL2 [TKT_SCHPO]

49. transketolase 2 (reversible) (No2)
   2.851e-06 prot_P23254 + pmet_r_1050_REV → D-erythrose 4-phosphate + D-xylulose 5-phosphate  (cytoplasm)
   Genes: TKL1 [YPR074C]

50. phosphofructokinase (s7p) (arm)
   ATP + sedoheptulose 7-phosphate → pmet_r_0887  (cytoplasm)
   Genes: PFK2 [YMR205C] or (PFK1 [PFKA_SCHPO] and PFK2 [YMR205C])

51. phosphofructokinase (s7p) (No1)
   7.7809e-07 prot_P16862 + pmet_r_0887 → ADP + H+ + sedoheptulose 1,7-bisphosphate  (cytoplasm)
   Genes: PFK2 [YMR205C]

52. phosphofructokinase (s7p) (No2)
   7.7809e-07 prot_P16862 + 7.7809e-07 prot_O42938 + pmet_r_0887 → ADP + H+ + sedoheptulose 1,7-bisphosphate  (cytoplasm)
   Genes: PFK1 [PFKA_SCHPO] and PFK2 [YMR205C]

53. transaldolase (reversible) (No2)
   1.213e-05 prot_O42700 + pmet_r_1048_REV → glyceraldehyde 3-phosphate + sedoheptulose 7-phosphate  (cytoplasm)
   Genes: TAL1 [TAL1_SCHPO]

54. phosphoglucomutase (arm)
   D-glucose 6-phosphate → pmet_r_0888  (cytoplasm)
   Genes: PGM2 [YMR105C] or PGM1 [PGM_SCHPO]

55. phosphoglucomutase (No1)
   pmet_r_0888 + 0.00037538 prot_P37012 → D-glucose 1-phosphate  (cytoplasm)
   Genes: PGM2 [YMR105C]

56. phosphoglucomutase (reversible) (arm)
   D-glucose 1-phosphate → pmet_r_0888_REV  (cytoplasm)
   Genes: PGM2 [YMR105C] or PGM1 [PGM_SCHPO]

57. phosphoglucomutase (reversible) (No1)
   0.00037538 prot_P37012 + pmet_r_0888_REV → D-glucose 6-phosphate  (cytoplasm)
   Genes: PGM2 [YMR105C]

58. phosphoglucomutase (reversible) (No2)
   0.00037538 prot_O74374 + pmet_r_0888_REV → D-glucose 6-phosphate  (cytoplasm)
   Genes: PGM1 [PGM_SCHPO]

59. phosphoglucomutase (No2)
   pmet_r_0888 + 0.00037538 prot_O74374 → D-glucose 1-phosphate  (cytoplasm)
   Genes: PGM1 [PGM_SCHPO]

60. phosphofructokinase (No2)
   pmet_r_0886 + 7.7809e-07 prot_P16862 + 7.7809e-07 prot_O42938 → ADP + D-fructose 1,6-bisphosphate + H+  (cytoplasm)
   Genes: PFK1 [PFKA_SCHPO] and PFK2 [YMR205C]

61. transketolase 2 (No2)
   2.851e-06 prot_P23254 + pmet_r_1050 → D-fructose 6-phosphate + glyceraldehyde 3-phosphate  (cytoplasm)
   Genes: TKL1 [YPR074C]

62. transaldolase (No2)
   pmet_r_1048 + 2.1368e-05 prot_O42700 → D-erythrose 4-phosphate + D-fructose 6-phosphate  (cytoplasm)
   Genes: TAL1 [TAL1_SCHPO]

63. transketolase 1 (No2)
   pmet_r_1049 + 2.851e-06 prot_P23254 → glyceraldehyde 3-phosphate + sedoheptulose 7-phosphate  (cytoplasm)
   Genes: TKL1 [YPR074C]

Genes: SOL4, FBA1, RBK1, FBP1, ZWF1, PGI1, PFK2, PFK1, PGM2, PGM1, GND2, GND1, PRM15, PRS1, PRS2, PRS4, PRS5, RKI1, RPE1, NQM1, TAL1, TKL2, TKL1

Subsystem: Pentose phosphate pathway